Chorismate biosynthesis in Caldithrix abyssi DSM 13497

Class: Metabolic intermediate biosynthesis. Proteins placed by automatic annotation (unreviewed entries).

Sub-pathway: chorismate from D-erythrose 4-phosphate and phosphoenolpyruvate
Step 2 of 7: 3-dehydroquinate synthase (EC 4.2.3.4). Genes: aroB (Calab_1361, H1XNZ2)
  7-phospho-2-dehydro-3-deoxy-D-arabino-heptonate = 3-dehydroquinate + phosphate [RHEA:21968]
Step 3 of 7: 3-dehydroquinate dehydratase (EC 4.2.1.10). Genes: aroQ (Calab_1363, H1XNZ4)
  3-dehydroquinate = 3-dehydroshikimate + H2O [RHEA:21096]
Step 4 of 7: shikimate dehydrogenase (NADP(+)) (EC 1.1.1.25). Genes: aroE (Calab_3807, H1XQ98)
  shikimate + NADP(+) = 3-dehydroshikimate + NADPH + H(+) [RHEA:17737]
Step 5 of 7: shikimate kinase (EC 2.7.1.71). Genes: aroK (Calab_1360, H1XNZ1)
  shikimate + ATP = 3-phosphoshikimate + ADP + H(+) [RHEA:13121]
Step 7 of 7: chorismate synthase (EC 4.2.3.5). Genes: aroC (Calab_1334, H1XYT9)
  5-O-(1-carboxyvinyl)-3-phosphoshikimate = chorismate + phosphate [RHEA:21020]
